L-cysteine biosynthesis in Dyella monticola

Class: Amino-acid biosynthesis. Proteins placed by automatic annotation (unreviewed entries).

Sub-pathway: L-cysteine from L-serine
Step 1 of 2. Genes: DWU98_14280 (A0A370WX02)
  succinyl-CoA + L-serine = O-succinyl-L-serine + CoA [RHEA:52820]
Step 2 of 2: cysteine synthase (EC 2.5.1.47). Genes: cysK (DWU98_07690, A0A370X464)
  O-acetyl-L-serine + hydrogen sulfide = L-cysteine + acetate [RHEA:14829]
